Folate Metabolism in Caloranaerobacter ferrireducens DY22619
Subsystem of EMBL GEMs Caloranaerobacter ferrireducens DY22619, a genome-scale metabolic model of Caloranaerobacter ferrireducens DY22619. It holds 11 reactions and 7 genes.
The model file names no subsystems; reactions are grouped by the subsystem or pathway that their identifiers have in BiGG, VMH, KEGG or MetaCyc, so a group may be only a fragment of its pathway.

reaction | equation | compartment | EC | gene rule | PMID
Formimidoyltransferase cyclodeaminase reversible | 2 H+ + 5forthf c -> 5,10-Methenyltetrahydrofolate + Ammonium | cytosol | 4.3.1.4 | - | -
Methenyltetrahydrofolate cyclohydrolase | H2O + 5,10-Methenyltetrahydrofolate <-> 10-Formyltetrahydrofolate + H+ | cytosol | 3.5.4.9 | WP_069649484.1 or WP_069649807.1 or WP_069649810.1 | -
Methylenetetrahydrofolate dehydrogenase (NADP) | 5,10-Methylenetetrahydrofolate + NADP+ <-> 5,10-Methenyltetrahydrofolate + NADPH | cytosol | 1.5.1.5 | WP_069649484.1 | -
Tetrahydrofolate aminomethyltransferase | H2O + 5,10-Methenyltetrahydrofolate -> 5-Formyltetrahydrofolate + H+ | cytosol | 2.1.2.10 | - | -
5 formethyltetrahydrofolate cyclo ligase | 5-Formyltetrahydrofolate + ATP -> ADP + 5,10-Methenyltetrahydrofolate + Phosphate | cytosol | 6.3.3.2 | WP_069648900.1 | -
5-Formyltetrahydrofolate | 5-Formyltetrahydrofolate + L-Glutamate + H+ -> 5,6,7,8-Tetrahydrofolate + N-Formyl-L-glutamate | cytosol | 2.1.2.5 | WP_069650005.1 | -
Formate-tetrahydrofolate ligase | ATP + Formate + 5,6,7,8-Tetrahydrofolate -> 10-Formyltetrahydrofolate + ADP + Phosphate | cytosol | 6.3.4.3 | WP_069649484.1 or WP_069649807.1 | -
Formimidoyltransferase cyclodeaminase | L-Glutamate + 5forthf c <-> H+ + 5,6,7,8-Tetrahydrofolate + N-Formimidoyl-L-glutamate | cytosol | 4.3.1.4 | WP_069650005.1 | -
Glycolaldehyde dehydrogenase | Glycolaldehyde + H2O + NAD+ -> Glycolate + 2 H+ + NADH | cytosol | 1.2.1.21 | WP_069649917.1 | -
2-amino-4-hydroxy-6-hydroxymethyldihydropteridine diphosphokinase | ATP + 2 Amino 4 hydroxy 6 hydroxymethyl 7 8 dihydropteridine -> AMP + H+ + 2 Amino 4 hydroxy 6 hydroxymethyl 7 8 dihydropteridine diphosphate | cytosol | - | - | -
Dihydropteroate synthase | 4-Aminobenzoate + 2 Amino 4 hydroxy 6 hydroxymethyl 7 8 dihydropteridine diphosphate -> Dihydropteroate + Diphosphate | cytosol | 2.5.1.15 | WP_069650283.1 | -

Genes: WP_069650283.1, WP_069648900.1, WP_069649484.1, WP_069649807.1, WP_069649917.1, WP_069650005.1, WP_069649810.1